ecModel_batch (Yeast-Species-GEMs, ec_Dekkera_bruxellensis_GEM): N-Glycan biosynthesis
Organism: Brettanomyces bruxellensis
3 reactions and 3 genes.

1. beta-1,4 mannosyltransferase (r_0228), EC 2.4.1.142
   GDP-alpha-D-mannose + N,N'-diacetylchitobiosyldiphosphodolichol => beta-D-mannosyldiacetylchitobiosyldiphosphodolichol + GDP  (cytoplasm)
   Genes: ALG1

2. dolichol kinase (r_0360), EC 2.7.1.108
   CTP + dolichol => CDP + dolichyl phosphate + H+  (cytoplasm)
   Genes: SEC59

3. dolichyl-phosphate D-mannosyltransferase (No1) (r_0361No1)
   dolichyl phosphate [cytoplasm] + GDP-alpha-D-mannose [cytoplasm] + 3.9179e-06 prot_A0A3F2Y5E2 [cytoplasm] => dolichyl D-mannosyl phosphate [endoplasmic reticulum] + GDP [cytoplasm]
   Genes: DPM1

Genes: ALG1, SEC59, DPM1